Organism: Secale cereale
Source: MapMan bin assignment (PLAZA 5.0)

NAD-dependent glycerol-3-phosphate dehydrogenase (3):
GWHGASIY016279, GWHGASIY004073, GWHGASIY034730

Glycerol-3-phosphate acyltransferase (11):
GWHGASIY003650, GWHGASIY003690, GWHGASIY016703, GWHGASIY018591, GWHGASIY022540, GWHGASIY023567, GWHGASIY023592, GWHGASIY023594, GWHGASIY023595, GWHGASIY030274, GWHGASIY037794

Glycerol-3-phosphate acyltransferase (1):
GWHGASIY007926

Lysophosphatidate acyltransferase (3):
GWHGASIY004182, GWHGASIY004190, GWHGASIY025017

MapMan bin: Lipid metabolism > glycerolipid biosynthesis > phosphatidate > endoplasmic reticulum phosphatidate biosynthesis
Identifier: 5.2.1.2
Parent bin: Lipid metabolism > glycerolipid biosynthesis > phosphatidate
Child terms with annotated genes: Lipid metabolism > glycerolipid biosynthesis > phosphatidate > endoplasmic reticulum phosphatidate biosynthesis > NAD-dependent glycerol-3-phosphate dehydrogenase (3); Lipid metabolism > glycerolipid biosynthesis > phosphatidate > endoplasmic reticulum phosphatidate biosynthesis > glycerol-3-phosphate acyltransferase (GPAT4-8) (11); Lipid metabolism > glycerolipid biosynthesis > phosphatidate > endoplasmic reticulum phosphatidate biosynthesis > glycerol-3-phosphate acyltransferase (GPAT9) (1); Lipid metabolism > glycerolipid biosynthesis > phosphatidate > endoplasmic reticulum phosphatidate biosynthesis > lysophosphatidate acyltransferase (LPAT) (3)
